A KEGG organism pathway
Organism: Planococcus rifietoensis (Prokaryotes > Bacteria > Bacilli > Planococcus)
Projected from a reference pathway through KEGG orthologs, so not all of it need apply to this organism.

Reactions
  4-Hydroxy-3-methoxy-benzaldehyde => Vanillate. 4-Hydroxy-3-methoxy-benzaldehyde + NAD+ + H2O <=> Vanillate + NADH + H+ (R05699, EC 1.2.1.67). Catalysed by vanillin dehydrogenase: AUC31_04380.
  Parathion => Paraoxon. Parathion + [Reduced NADPH---hemoprotein reductase] + Oxygen <=> Paraoxon + [Oxidized NADPH---hemoprotein reductase] + Sulfur + H2O (R05259, EC 1.14.14.1). Catalysed by cytochrome P450 / NADPH-cytochrome P450 reductase: AUC31_06375.
  Benzamide => Benzoate. Benzamide + H2O <=> Benzoate + Ammonia (R05590, EC 3.5.1.4). Catalysed by amidase: AUC31_05310, AUC31_06790, AUC31_11095, AUC31_12840.

The pathway described above: Aminobenzoate degradation - Planococcus rifietoensis
KEGG pathway prt00627
Class: Metabolism > Xenobiotics biodegradation and metabolism
